# Predicted complex KMT2D-MTIF3-PAGR1-PAXIP1 and others
Organism: Homo sapiens
Complex Portal accession: CPX-14586

Components:
UTY (Histone demethylase UTY, UniProt O14607)
KMT2D (Histone-lysine N-methyltransferase 2D, UniProt O14686)
RARRES1 (Retinoic acid receptor responder protein 1, UniProt P49788)
RPL38 (Large ribosomal subunit protein eL38, UniProt P63173)
PAXIP1 (PAX-interacting protein 1, UniProt Q6ZW49)
PAGR1 (PAXIP1-associated glutamate-rich protein 1, UniProt Q9BTK6)
MTIF3 (Translation initiation factor IF-3, mitochondrial, UniProt Q9H2K0)
TPX2 (Targeting protein for Xklp2, UniProt Q9ULW0)

hu.MAP: huMAP3_14057.1
Evidence: machine learning method evidence used in automatic assertion (ECO:0008004)